MapMan bin: Cell cycle organisation > cell cycle control > regulation > MuvB/DREAM regulatory complexes > component ALY
Species: Actinidia chinensis
Database: MapMan bin assignment (PLAZA 5.0)
Identifier: 13.1.2.1.1
Parent bin: Cell cycle organisation > cell cycle control > regulation > MuvB/DREAM regulatory complexes

Genes assigned to this bin (4):
- Actinidia00042
- Actinidia05684
- Actinidia23652
- Actinidia40249
